# Cellular respiration > tricarboxylic acid cycle > aconitase

Organism: Glycine max
Source: MapMan bin assignment (PLAZA 5.0)

Genes assigned to this bin (6):
LOC100499625 LOC100778506 LOC100793264 LOC100794803 LOC100810088 LOC100811955

Identifier: 2.3.2
Parent bin: Cellular respiration > tricarboxylic acid cycle
